One subsystem of EMBL GEMs Aquamicrobium defluvii W13Z1, a genome-scale metabolic model of Aquamicrobium defluvii W13Z1: 3 reactions and 3 genes.
The model file names no subsystems; reactions are grouped by the subsystem or pathway that their identifiers have in BiGG, VMH, KEGG or MetaCyc, so a group may be only a fragment of its pathway.

1. Adenylate kinase (Inorganic triphosphate), EC 2.7.4.3
   AMP + Inorganic triphosphate ⇌ ADP + Diphosphate  (cytosol)
   Genes: WP_035032339.1

2. CTP synthase  NH3, EC 6.3.4.2
   ATP + Ammonium + UTP → ADP + CTP + 2 H+ + Phosphate  (cytosol)
   Genes: WP_035028848.1

3. 5-Methylcytosine aminohydrolase, EC 3.5.4.1
   H+ + H2O + 5-Methylcytosine ⇌ Ammonium + Thymine  (cytosol)
   Genes: WP_035026169.1

Genes: WP_035032339.1, WP_035028848.1, WP_035026169.1

Subsystem: Nucleotide Metabolism